DNA replication in Apis cerana cerana

Class: Genetic information processing. Proteins placed by automatic annotation (unreviewed entries).

Member: ribonucleoside-diphosphate reductase (EC 1.17.4.1). Genes: APICC_02916 (A0A2A3EEG1)
  a 2'-deoxyribonucleoside 5'-diphosphate + [thioredoxin]-disulfide + H2O = a ribonucleoside 5'-diphosphate + [thioredoxin]-dithiol [RHEA:23252]
